Coenzyme metabolism > chlorophyll metabolism > chlorophyll biosynthesis
Gossypium hirsutum, MapMan bin assignment (PLAZA 5.0)

Identifier: 7.13.1
Parent bin: Coenzyme metabolism > chlorophyll metabolism
Child terms with annotated genes: Coenzyme metabolism > chlorophyll metabolism > chlorophyll biosynthesis > magnesium-chelatase complex (12); Coenzyme metabolism > chlorophyll metabolism > chlorophyll biosynthesis > Mg-protoporphyrin IX O-methyltransferase (CHLM) (2); Coenzyme metabolism > chlorophyll metabolism > chlorophyll biosynthesis > Mg-protoporphyrin IX monomethylester cyclase complex (4); Coenzyme metabolism > chlorophyll metabolism > chlorophyll biosynthesis > protochlorophyllide oxidoreductase (POR) activities (12); Coenzyme metabolism > chlorophyll metabolism > chlorophyll biosynthesis > chlorophyll synthase (CHLG) (2); Coenzyme metabolism > chlorophyll metabolism > chlorophyll biosynthesis > chlorophyllide a oxygenase (CAO) (4); Coenzyme metabolism > chlorophyll metabolism > chlorophyll biosynthesis > divinyl chlorophyllide-a 8-vinyl-reductase (DVR) (2); Coenzyme metabolism > chlorophyll metabolism > chlorophyll biosynthesis > de novo phytyl-diphosphate biosynthesis (4)

Coenzyme metabolism > chlorophyll metabolism > chlorophyll biosynthesis > magnesium-chelatase complex (12):
- Gohir.D08G021000
- Gohir.D10G129500
- Gohir.D06G208200
- Gohir.A09G122100
- Gohir.A08G010700
- Gohir.D09G204400
- Gohir.A09G211000
- Gohir.A10G030400
- Gohir.A06G200700
- Gohir.D09G118200
- Gohir.A10G137100
- Gohir.D10G031300

Coenzyme metabolism > chlorophyll metabolism > chlorophyll biosynthesis > Mg-protoporphyrin IX O-methyltransferase (CHLM) (2):
Gohir.A07G047000 Gohir.D07G051300

Coenzyme metabolism > chlorophyll metabolism > chlorophyll biosynthesis > Mg-protoporphyrin IX monomethylester cyclase complex (4):
- Gohir.A01G192400
- Gohir.A03G022600
- Gohir.D01G177500
- Gohir.D03G146100

Coenzyme metabolism > chlorophyll metabolism > chlorophyll biosynthesis > protochlorophyllide oxidoreductase (POR) activities (12):
- Gohir.1Z049412
- Gohir.A03G073700
- Gohir.A04G024700
- Gohir.A04G104700
- Gohir.A12G061100
- Gohir.A13G145100
- Gohir.D03G100100
- Gohir.D04G144500
- Gohir.D05G359200
- Gohir.D12G061200
- Gohir.D13G149866
- Gohir.D13G149932

Coenzyme metabolism > chlorophyll metabolism > chlorophyll biosynthesis > chlorophyll synthase (CHLG) (2):
- Gohir.D04G132200
- Gohir.A04G092900

Coenzyme metabolism > chlorophyll metabolism > chlorophyll biosynthesis > chlorophyllide a oxygenase (CAO) (4):
Gohir.D02G080100, Gohir.D05G237600, Gohir.A02G072900, Gohir.A05G235300

Coenzyme metabolism > chlorophyll metabolism > chlorophyll biosynthesis > divinyl chlorophyllide-a 8-vinyl-reductase (DVR) (2):
- Gohir.D10G166900
- Gohir.A10G101275

Coenzyme metabolism > chlorophyll metabolism > chlorophyll biosynthesis > de novo phytyl-diphosphate biosynthesis (4):
Gohir.A03G067100, Gohir.A09G105100, Gohir.D03G093600, Gohir.D09G101800
